Glyoxylate cycle in Streptomyces diacarni

Class: Carbohydrate metabolism. Proteins placed by automatic annotation (unreviewed entries).

Sub-pathway: (S)-malate from isocitrate
Step 2 of 2: malate synthase (EC 2.3.3.9). Genes: DTL70_17005 (A0A367ETW4)
  glyoxylate + acetyl-CoA + H2O = (S)-malate + CoA + H(+) [RHEA:18181]
